L-asparagine biosynthesis in Herpetotheres cachinnans

Class: Amino-acid biosynthesis. Proteins placed by automatic annotation (unreviewed entries).

Sub-pathway: L-asparagine from L-aspartate (L-Gln route)
Step 1 of 1: asparagine synthase (glutamine-hydrolyzing) (EC 6.3.5.4). Genes: Asns (HERCAC_R04819, A0A7L0G274)
  L-aspartate + L-glutamine + ATP + H2O = L-asparagine + L-glutamate + AMP + diphosphate + H(+) [RHEA:12228]
